Disease: maturity-onset diabetes of the young type 9
Species: Mus musculus
Database: Rat Genome Database disease ontology annotations
Description: A maturity-onset diabetes of the young that has material basis in heterozygous mutation in the PAX4 gene on chromosome 7q32.1.
Identifier: DOID:0111107
Synonyms: MODY9
Parent terms: is a maturity-onset diabetes of the young
Evidence codes: ISO sequence orthology

Genes annotated directly (1):
- Pax4 (paired box 4): ISO from CTD; ISO from ClinVar PMID:17426099 | susceptibility, ISO from OMIM
